Organism: Sus scrofa
Source: Rat Genome Database Pathway Ontology annotations
Evidence codes: ISO sequence orthology

Genes annotated directly: ISO from SMPDB (30):
DRD1 ATP1A2 CACNA2D2 OPRM1 GRIN2A HTR1A ATP1A3 POMC CHRNB2 ATP1B4 ATP1A4 KCNIP2 CHRNA4 PCSK2 GRIN3A ATP1B1 CACNA1A CACNB1 ADRA1A GRIN1 SLC6A2 ATP1B2 ATP1A1 KCND2 SLC6A4
SCN1B FXYD2 SCN10A ATP1B3 SLC6A3

Pathway: fentanyl pharmacodynamics pathway
The pathway of fentonyl-target interaction and of the biochemical or physiological responses to drug. The drug is a synthetic opioid analgesic acting as a strong inhibitor of mu receptors. Genetic variations can cause differences in the response of the organism to the drug.
Identifier: PW:0002036
Parent terms: is a fentanyl drug pathway
